# Pentose and glucuronate interconversions - Fructilactobacillus sanfranciscensis
KEGG pathway lsn00040
Organism: Fructilactobacillus sanfranciscensis (Prokaryotes > Bacteria > Bacilli > Fructilactobacillus)
Derived from the reference map by orthology, which does not show that the pathway is active here.
Class: Metabolism > Carbohydrate metabolism

## Reactions
- D-Glucose 1-phosphate => UDP-glucose. UTP + D-Glucose 1-phosphate <=> Diphosphate + UDP-glucose (R00289, EC 2.7.7.9). Catalysed by UTP--glucose-1-phosphate uridylyltransferase: cap4C (LSA_05150), cap4C (LSA_12760).
- D-Ribulose 5-phosphate <=> D-Xylulose 5-phosphate (R01529, EC 5.1.3.1). Catalysed by ribulose-phosphate 3-epimerase: rpe (LSA_06700).
